L-cysteine biosynthesis in Afifella marina DSM 2698

Class: Amino-acid biosynthesis. Proteins placed by automatic annotation (unreviewed entries).

Sub-pathway: L-cysteine from L-serine
Step 1 of 2: serine O-acetyltransferase (EC 2.3.1.30). Genes: SAMN03080610_03487 (A0A1G5P852)
  L-serine + acetyl-CoA = O-acetyl-L-serine + CoA [RHEA:24560]
